# Protein biosynthesis > ribosome biogenesis > rRNA biosynthesis > post-transcriptional rRNA modification > pseudouridylation > H/ACA small nucleolar ribonucleoprotein (snoRNP) rRNA pseudouridylation complex

Organism: Petunia axillaris
Source: MapMan bin assignment (PLAZA 5.0)

Protein biosynthesis > ribosome biogenesis > rRNA biosynthesis > post-transcriptional rRNA modification > pseudouridylation > H/ACA small nucleolar ribonucleoprotein (snoRNP) rRNA pseudouridylation complex > pseudouridine synthase component Nap57/CBF5 (1):
Peaxi162Scf00036g00225

Protein biosynthesis > ribosome biogenesis > rRNA biosynthesis > post-transcriptional rRNA modification > pseudouridylation > H/ACA small nucleolar ribonucleoprotein (snoRNP) rRNA pseudouridylation complex > core component Gar1 (2):
Peaxi162Scf00003g04832 Peaxi162Scf00076g01048

Protein biosynthesis > ribosome biogenesis > rRNA biosynthesis > post-transcriptional rRNA modification > pseudouridylation > H/ACA small nucleolar ribonucleoprotein (snoRNP) rRNA pseudouridylation complex > core component Nop10 (1):
Peaxi162Scf00624g00036

Protein biosynthesis > ribosome biogenesis > rRNA biosynthesis > post-transcriptional rRNA modification > pseudouridylation > H/ACA small nucleolar ribonucleoprotein (snoRNP) rRNA pseudouridylation complex > non-core component Nhp2/Naf1 (2):
Peaxi162Scf00007g02845, Peaxi162Scf00485g00032

Identifier: 17.1.1.2.2.1
Parent bin: Protein biosynthesis > ribosome biogenesis > rRNA biosynthesis > post-transcriptional rRNA modification > pseudouridylation
Child terms with annotated genes: Protein biosynthesis > ribosome biogenesis > rRNA biosynthesis > post-transcriptional rRNA modification > pseudouridylation > H/ACA small nucleolar ribonucleoprotein (snoRNP) rRNA pseudouridylation complex > pseudouridine synthase component Nap57/CBF5 (1); Protein biosynthesis > ribosome biogenesis > rRNA biosynthesis > post-transcriptional rRNA modification > pseudouridylation > H/ACA small nucleolar ribonucleoprotein (snoRNP) rRNA pseudouridylation complex > core component Gar1 (2); Protein biosynthesis > ribosome biogenesis > rRNA biosynthesis > post-transcriptional rRNA modification > pseudouridylation > H/ACA small nucleolar ribonucleoprotein (snoRNP) rRNA pseudouridylation complex > core component Nop10 (1); Protein biosynthesis > ribosome biogenesis > rRNA biosynthesis > post-transcriptional rRNA modification > pseudouridylation > H/ACA small nucleolar ribonucleoprotein (snoRNP) rRNA pseudouridylation complex > non-core component Nhp2/Naf1 (2)
